Phosphate and sulfur in Streptomyces purpureus KA281
Subsystem of EMBL GEMs Streptomyces purpureus KA281, a genome-scale metabolic model of Streptomyces purpureus KA281. It holds 3 reactions and 1 gene.
The model file names no subsystems; reactions are grouped by the subsystem or pathway that their identifiers have in BiGG, VMH, KEGG or MetaCyc, so a group may be only a fragment of its pathway.

reaction | equation | compartment | EC | gene rule | PMID
FmnRD dependent monooxygenase  methanesulfonate | Methanesulfonate + O2 + Flavin mononucleotide reduced => Formaldehyde + FMN + H+ + H2O + Sulfite | cytosol | - | WP_019887166.1 | -
FMN dependent monooxygenase  hexanesulfonate | O2 + Flavin mononucleotide reduced + Hexanesulfonate => FMN + H+ + H2O + Sulfite + Hexanal | cytosol | - | WP_019887166.1 | -
FMN dependent monooxygenase  taurine | O2 + Taurine + Flavin mononucleotide reduced => FMN + H+ + H2O + Sulfite + Aminoacetaldehyde | cytosol | - | WP_019887166.1 | -